A KEGG organism pathway
Organism: Prionailurus viverrinus (fishing cat) (Eukaryotes > Animals > Mammals > Carnivora)
Projected from a reference pathway through KEGG orthologs, so not all of it need apply to this organism.

[Interactions and regulation (reference wiring, genes placed by orthology)]
- HTT has lost its interaction with REST.
- The complex of REST + RCOR1 + SIN3A + HDAC2/HDAC1 represses expression of BDNF.
- HTT has lost its interaction with the complex of CLTA group (CLTA, CLTB, CLTCL1, CLTC) + AP2A1 group (AP2A1, AP2A2, AP2B1, AP2M1, AP2S1) + HIP1.
- HTT activates MAPK8/MAPK10/MAPK9.
- MAPK8/MAPK10/MAPK9 inhibits KIF5B group (KIF5B, KIF5A, KIF5C, KLC3, KLC4, KLC1, KLC2) by phosphorylation.
- HTT has lost its interaction with HIP1.
- The complex of HIP1 + IFT57 + CASP8 activates CASP3.
- The complex of CREB1 group (CREB1, CREB3L1, CREB3L2, CREB3, CREB3L4, CREB3L3, CREB5) + HTT + TAF4B/TAF4 has lost its interaction with PPARGC1A.
- PPARGC1A has lost its interaction with TFAM, NRF1, SOD1/125162338 [SOD1], SOD2 and GPX1 group (GPX1, GPX5, GPX6, GPX2, GPX7, GPX3, GPX8).
- HTT inhibits STX1A.
- STX1A inhibits CACNA1B.
- The complex of HTT + TP53 induces expression of BAX and BBC3.
- L-Glutamate activates GRM5, GRIN1/GRIN2B and GRIA1 group (GRIA1, GRIA2, GRIA3, GRIA4).
- GRM5 activates GNAQ.
- GNAQ activates PLCB4 group (PLCB4, PLCB1, PLCB2, PLCB3).
- PLCB4 group activates D-myo-Inositol 1,4,5-trisphosphate.
- D-myo-Inositol 1,4,5-trisphosphate activates ITPR1.
- DLG4 activates GRIN1/GRIN2B.
- Calcium cation activates TGM2.
- HTT activates ITPR1.
- HTT inhibits SDHA group (SDHA, SDHB, SDHC, SDHD) and CYTB group (CYTB, 125153355 [UQCRFS1], 125156049 [CYC1], 125159959 [QCR1], 125154204 [QCR2], 125171857 [QCR6], 125156146 [QCR7], 125152993 [QCR8], 125148798 [QCR9]).
- HTT indirectly inhibits KCNJ10.
- The complex of ERN1 + TRAF2 activates MAP3K5.
- MAP3K5 activates MAP2K7.
- MAP2K7 activates MAPK8/MAPK10/MAPK9 by phosphorylation.
- HTT activates MAP3K10.
- HTT inhibits the complex of PSMA6 group (PSMA6, PSMA2, PSMA4, PSMA8, PSMA7, PSMA5, PSMA1, PSMA3, PSMB6, PSMB7, PSMB3, PSMB2, PSMB5, PSMB1, PSMB4) + PSMC2 group (PSMC2, PSMC1, PSMC4, PSMC6, PSMC3, PSMC5, PSMD2, PSMD1, PSMD3, PSMD9, PSMD12, PSMD11, PSMD6, PSMD7, PSMD13, PSMD4, PSMD14, PSMD8, ADRM1, 125174427 [PSMC1], 125166458 [SHFM1]).
- MAP3K10 activates MAP2K7 by phosphorylation.
- 125150988 [CYC] group (125150988 [CYC], 125161133 [CYC], 125169849 [CYC], 125170217 [CYC], 125171605 [CYC], 125175154 [CYC]) activates CASP9.
- CASP9 activates CASP3.
- APAF1 activates CASP9.
- MTOR inhibits the complex of ULK1/ULK2 + ATG13 + RB1CC1 + ATG101 by phosphorylation.
- AMBRA1 activates BECN2/BECN1 by phosphorylation.
- HTT inhibits BECN2/BECN1.
- ATG2B/ATG2A binds WIPI1/WIPI2.
- RB1CC1 activates the complex of BECN2/BECN1 + PIK3R4 + NRBF2 + PIK3C3 + ATG14 by phosphorylation.
- The complex of BECN2/BECN1 + PIK3R4 + NRBF2 + PIK3C3 + ATG14 activates 1-Phosphatidyl-1D-myo-inositol 3-phosphate.
- 1-Phosphatidyl-1D-myo-inositol 3-phosphate activates WIPI1/WIPI2.

[Genes]
- SDHA (125159809): succinate dehydrogenase [ubiquinone] flavoprotein subunit, mitochondrial isoform X1 [K00234; EC 1.3.5.1]
- SDHB (125173302): succinate dehydrogenase [ubiquinone] iron-sulfur subunit, mitochondrial [K00235; EC 1.3.5.1]
- SDHC (125155040): succinate dehydrogenase cytochrome b560 subunit, mitochondrial isoform X1 [K00236]
- SDHD (125176290): succinate dehydrogenase [ubiquinone] cytochrome b small subunit, mitochondrial isoform X1 [K00237]
- 125153355: ubiquinol-cytochrome c reductase iron-sulfur subunit [K00411; EC 7.1.1.8]
- CYTB (26129653): ubiquinol-cytochrome c reductase cytochrome b subunit [K00412]
- 125156049: ubiquinol-cytochrome c reductase cytochrome c1 subunit [K00413]
- 125159959: ubiquinol-cytochrome c reductase core subunit 1 [K00414]
- 125154204: ubiquinol-cytochrome c reductase core subunit 2 [K00415]
- 125171857: ubiquinol-cytochrome c reductase subunit 6 [K00416]
- 125156146: ubiquinol-cytochrome c reductase subunit 7 [K00417]
- 125152993: ubiquinol-cytochrome c reductase subunit 8 [K00418]
- 125148798: ubiquinol-cytochrome c reductase subunit 9 [K00419]
- GPX1 (125154334): glutathione peroxidase [K00432; EC 1.11.1.9]
- GPX5 (125165506): glutathione peroxidase [K00432; EC 1.11.1.9]
- GPX6 (125165507): glutathione peroxidase [K00432; EC 1.11.1.9]
- GPX2 (125167188): glutathione peroxidase [K00432; EC 1.11.1.9]
- GPX7 (125172094): glutathione peroxidase [K00432; EC 1.11.1.9]
- GPX3 (125173605): glutathione peroxidase [K00432; EC 1.11.1.9]
- GPX8 (125174682): glutathione peroxidase [K00432; EC 1.11.1.9]
- PIK3C3 (125149250): phosphatidylinositol 3-kinase catalytic subunit type 3 isoform X1 [K00914; EC 2.7.1.137]
- APAF1 (125170378): apoptotic protease-activating factor 1 isoform X1 [K02084]
- ATP8 (26129647): F-type H+-transporting ATPase subunit 8 [K02125]
- ATP6 (26129623): F-type H+-transporting ATPase subunit a [K02126]
- ATP5PB (125172598): F-type H+-transporting ATPase subunit b [K02127]
- 125156206: ATP synthase F(0) complex subunit C2, mitochondrial-like [K02128]
- ATP5MC2 (125171057): ATP synthase F(0) complex subunit C2, mitochondrial [K02128]
- ATP5MC3 (125173814): ATP synthase F(0) complex subunit C3, mitochondrial [K02128]
- ATP5PF (125174658): F-type H+-transporting ATPase subunit 6 [K02131]
- ATP5F1A (125149314): F-type H+-transporting ATPase subunit alpha [K02132]
- ATP5F1B (125171000): F-type H+-transporting ATPase subunit beta [K02133; EC 7.1.2.2]
- ATP5F1D (125159723): F-type H+-transporting ATPase subunit delta [K02134]
- ATP5F1E (125161661): F-type H+-transporting ATPase subunit epsilon [K02135]
- ATP5F1C (125169535): F-type H+-transporting ATPase subunit gamma [K02136]
- ATP5PO (125175560): F-type H+-transporting ATPase subunit O [K02137]
- ATP5PD (125151737): F-type H+-transporting ATPase subunit d [K02138]
- BAX (125152529): apoptosis regulator BAX [K02159]
- CASP3 (125163566): caspase-3 isoform X1 [K02187; EC 3.4.22.56]
- COX1 (26129644): cytochrome c oxidase subunit 1 [K02256; EC 7.1.1.9]
- COX2 (26129646): cytochrome c oxidase subunit 2 [K02261]
- COX3 (26129624): cytochrome c oxidase subunit 3 [K02262]
- 125163090: cytochrome c oxidase subunit 4 isoform 2, mitochondrial isoform X1 [K02263]
- 125168830: cytochrome c oxidase subunit 5A, mitochondrial [K02264]
- 125153234: cytochrome c oxidase subunit 6B2 [K02267]
- 125153617: cytochrome c oxidase subunit 6B1 [K02267]
- 125154053: cytochrome c oxidase subunit 6b-1-like [K02267]
- 125157803: cytochrome c oxidase subunit 6B1-like [K02267]
- 125156553: cytochrome c oxidase subunit 6c [K02268]
- 125174036: cytochrome c oxidase subunit 7c [K02272]
- 125176702: cytochrome c oxidase subunit 8 [K02273]
- PSMA1 (125176564): proteasome subunit alpha type-1 isoform X1 [K02725; EC 3.4.25.1]
- PSMA2 (125160361): 20S proteasome subunit alpha 2 [K02726; EC 3.4.25.1]
- PSMA3 (125167358): 20S proteasome subunit alpha 7 [K02727; EC 3.4.25.1]
- PSMA4 (125158992): 20S proteasome subunit alpha 3 [K02728; EC 3.4.25.1]
- PSMA5 (125172476): 20S proteasome subunit alpha 5 [K02729; EC 3.4.25.1]
- PSMA6 (125168438): 20S proteasome subunit alpha 1 [K02730; EC 3.4.25.1]
- PSMA8 (125148578): 20S proteasome subunit alpha 4 [K02731; EC 3.4.25.1]
- PSMA7 (125162991): 20S proteasome subunit alpha 4 [K02731; EC 3.4.25.1]
- PSMB1 (125165771): 20S proteasome subunit beta 6 [K02732; EC 3.4.25.1]
- PSMB2 (125173820): 20S proteasome subunit beta 4 [K02734; EC 3.4.25.1]
- PSMB3 (125158702): 20S proteasome subunit beta 3 [K02735; EC 3.4.25.1]
- PSMB4 (125159553): 20S proteasome subunit beta 7 [K02736; EC 3.4.25.1]
- PSMB5 (125167251): 20S proteasome subunit beta 5 [K02737; EC 3.4.25.1]
- PSMB6 (125151253): 20S proteasome subunit beta 1 [K02738; EC 3.4.25.1]
- PSMB7 (125150717): 20S proteasome subunit beta 2 [K02739; EC 3.4.25.1]
- POLR2A (125151947): DNA-directed RNA polymerase II subunit RPB1 [K03006; EC 2.7.7.6]
- POLR2L (125176142): DNA-directed RNA polymerases I, II, and III subunit RPABC5 [K03007]
- POLR2J (125154437): DNA-directed RNA polymerase II subunit RPB11 [K03008]
- POLR2K (125156322): DNA-directed RNA polymerases I, II, and III subunit RPABC4 [K03009]
- POLR2B (125163347): DNA-directed RNA polymerase II subunit RPB2 [K03010; EC 2.7.7.6]
- POLR2C (125153160): DNA-directed RNA polymerase II subunit RPB3 [K03011]
- POLR2D (125172668): DNA-directed RNA polymerase II subunit RPB4 [K03012]
- POLR2E (125159752): DNA-directed RNA polymerases I, II, and III subunit RPABC1 [K03013]
- POLR2F (125170864): DNA-directed RNA polymerases I, II, and III subunit RPABC2 [K03014]
- POLR2G (125175978): DNA-directed RNA polymerase II subunit RPB7 [K03015]
- POLR2H (125174578): DNA-directed RNA polymerases I, II, and III subunit RPABC3 [K03016]
- POLR2I (125153606): DNA-directed RNA polymerase II subunit RPB9 [K03017]
- PSMD2 (125175430): 26S proteasome non-ATPase regulatory subunit 2 [K03028]
- PSMD4 (125159488): 26S proteasome non-ATPase regulatory subunit 4 [K03029]
- PSMD14 (125172435): 26S proteasome non-ATPase regulatory subunit 14 isoform X1 [K03030]
- PSMD8 (125153688): 26S proteasome non-ATPase regulatory subunit 8 [K03031]
- PSMD1 (125172841): 26S proteasome non-ATPase regulatory subunit 1 [K03032]
- PSMD3 (125158504): 26S proteasome non-ATPase regulatory subunit 3 [K03033]
- PSMD12 (125151174): 26S proteasome non-ATPase regulatory subunit 12 [K03035]
- PSMD11 (125151698): 26S proteasome non-ATPase regulatory subunit 11 [K03036]
- PSMD6 (125160850): 26S proteasome non-ATPase regulatory subunit 6 [K03037]
- PSMD7 (125153483): 26S proteasome non-ATPase regulatory subunit 7 [K03038]
- PSMD13 (125176266): 26S proteasome non-ATPase regulatory subunit 13 [K03039]
- PSMC2 (125160924): 26S proteasome regulatory subunit 7 [K03061]
- PSMC1 (125167766): 26S proteasome regulatory subunit 4 [K03062]
- 125174427: 26S proteasome regulatory subunit T2 [K03062]
- PSMC4 (125153430): 26S proteasome regulatory subunit 6B [K03063]
- PSMC6 (125167686): 26S proteasome regulatory subunit 10B isoform X1 [K03064]
- PSMC3 (125147077): 26S proteasome regulatory subunit 6A [K03065]
- PSMC5 (125151919): 26S proteasome regulatory subunit 8 isoform X1 [K03066]
- TBPL1 (125165306): TATA box-binding protein-like 1 [K03120]
- TBP (125166231): TATA-box-binding protein [K03120]
- TBPL2 (125168296): LOW QUALITY PROTEIN: TATA box-binding protein-like 2 [K03120]
- TAF4B (125149491): transcription initiation factor TFIID subunit 4B isoform X1 [K03129]
- TAF4 (125161704): transcription initiation factor TFIID subunit 4 [K03129]
- TRAF2 (125150056): TNF receptor-associated factor 2 isoform X1 [K03173; EC 2.3.2.27]
- ND1 (26129636): NADH-ubiquinone oxidoreductase chain 1 [K03878; EC 7.1.1.2]
- ND2 (26129639): NADH-ubiquinone oxidoreductase chain 2 [K03879; EC 7.1.1.2]
- ND3 (26129648): NADH-ubiquinone oxidoreductase chain 3 [K03880; EC 7.1.1.2]
- ND4 (26129627): NADH-ubiquinone oxidoreductase chain 4 [K03881; EC 7.1.1.2]
- ND4L (26129649): NADH-ubiquinone oxidoreductase chain 4L [K03882; EC 7.1.1.2]
- ND5 (26129652): NADH-ubiquinone oxidoreductase chain 5 [K03883; EC 7.1.1.2]
- ND6 (26129629): NADH-ubiquinone oxidoreductase chain 6 [K03884; EC 7.1.1.2]
- NDUFS1 (125172585): NADH dehydrogenase (ubiquinone) Fe-S protein 1 [K03934; EC 7.1.1.2]
- NDUFS2 (125155126): NADH dehydrogenase (ubiquinone) Fe-S protein 2 [K03935; EC 7.1.1.2]
- NDUFS3 (125147127): NADH dehydrogenase (ubiquinone) Fe-S protein 3 [K03936; EC 7.1.1.2]
- NDUFS4 (125170705): NADH dehydrogenase (ubiquinone) Fe-S protein 4 [K03937]
- NDUFS5 (125172549): NADH dehydrogenase (ubiquinone) Fe-S protein 5 [K03938]
- NDUFS6 (125176954): NADH dehydrogenase (ubiquinone) Fe-S protein 6 [K03939]
- NDUFS7 (125159706): NADH dehydrogenase (ubiquinone) Fe-S protein 7 [K03940; EC 7.1.1.2]
- NDUFS8 (125176261): NADH dehydrogenase (ubiquinone) Fe-S protein 8 [K03941; EC 7.1.1.2]
- NDUFV1 (125147019): NADH dehydrogenase (ubiquinone) flavoprotein 1 [K03942; EC 7.1.1.2]
- NDUFV2 (125148899): NADH dehydrogenase (ubiquinone) flavoprotein 2 [K03943; EC 7.1.1.2]
- NDUFV3 (125159132): NADH dehydrogenase (ubiquinone) flavoprotein 3 [K03944]
- 125150789: NADH dehydrogenase (ubiquinone) 1 alpha subcomplex subunit 1 [K03945]
- NDUFA1 (125157826): NADH dehydrogenase (ubiquinone) 1 alpha subcomplex subunit 1 [K03945]
- NDUFA2 (125176490): NADH dehydrogenase (ubiquinone) 1 alpha subcomplex subunit 2 [K03946]
- NDUFA3 (125153388): NADH dehydrogenase (ubiquinone) 1 alpha subcomplex subunit 3 [K03947]
- COXFA4 (125160931): NADH dehydrogenase (ubiquinone) 1 alpha subcomplex subunit 4 [K03948]
- 125168720: NADH dehydrogenase (ubiquinone) 1 alpha subcomplex subunit 4 [K03948]
- COXFA4L2 (125170949): NADH dehydrogenase (ubiquinone) 1 alpha subcomplex subunit 4 [K03948]
- NDUFA5 (125160790): NADH dehydrogenase (ubiquinone) 1 alpha subcomplex subunit 5 [K03949]
- NDUFA6 (125170494): NADH dehydrogenase (ubiquinone) 1 alpha subcomplex subunit 6 [K03950]
- NDUFA7 (125160970): NADH dehydrogenase (ubiquinone) 1 alpha subcomplex subunit 7 [K03951]
- NDUFA8 (125150538): NADH dehydrogenase (ubiquinone) 1 alpha subcomplex subunit 8 [K03952]
- NDUFA9 (125170024): NADH dehydrogenase (ubiquinone) 1 alpha subcomplex subunit 9 [K03953]
- NDUFA10 (125158910): NADH dehydrogenase (ubiquinone) 1 alpha subcomplex subunit 10 [K03954]
- NDUFAB1 (125154738): NADH dehydrogenase (ubiquinone) 1 alpha/beta subcomplex 1, acyl-carrier protein [K03955]
- NDUFA11 (125150437): NADH dehydrogenase (ubiquinone) 1 alpha subcomplex subunit 11 [K03956]
- NDUFB1 (125167608): NADH dehydrogenase (ubiquinone) 1 beta subcomplex subunit 1 [K03957]
- 125175126: NADH dehydrogenase (ubiquinone) 1 beta subcomplex subunit 1 [K03957]
- NDUFB2 (125160125): NADH dehydrogenase (ubiquinone) 1 beta subcomplex subunit 2 [K03958]
- NDUFB3 (125172274): NADH dehydrogenase (ubiquinone) 1 beta subcomplex subunit 3 [K03959]
- NDUFB4 (125175347): NADH dehydrogenase (ubiquinone) 1 beta subcomplex subunit 4 [K03960]
- NDUFB5 (125174898): NADH dehydrogenase (ubiquinone) 1 beta subcomplex subunit 5 [K03961]
- NDUFB6 (125150591): NADH dehydrogenase (ubiquinone) 1 beta subcomplex subunit 6 [K03962]
- NDUFB7 (125156417): NADH dehydrogenase (ubiquinone) 1 beta subcomplex subunit 7 [K03963]
- NDUFB8 (125148283): NADH dehydrogenase (ubiquinone) 1 beta subcomplex subunit 8 [K03964]
- NDUFB9 (125156276): NADH dehydrogenase (ubiquinone) 1 beta subcomplex subunit 9 [K03965]
- NDUFB10 (125154517): NADH dehydrogenase (ubiquinone) 1 beta subcomplex subunit 10 [K03966]
- NDUFC1 (125163433): NADH dehydrogenase (ubiquinone) 1 subunit C1 [K03967]
- NDUFC2 (125146906): NADH dehydrogenase (ubiquinone) 1 subunit C2 [K03968]
- BDNF (125146904): LOW QUALITY PROTEIN: brain-derived neurotrophic factor [K04355]
- CASP8 (125172184): caspase-8 [K04398; EC 3.4.22.61]
- CASP9 (125172087): caspase-9 isoform X1 [K04399; EC 3.4.22.62]
- MAP3K10 (125152909): mitogen-activated protein kinase kinase kinase 10 [K04418; EC 2.7.11.25]
- MAP3K5 (125165204): mitogen-activated protein kinase kinase kinase 5 isoform X1 [K04426; EC 2.7.11.25]
- MAP2K7 (125160526): dual specificity mitogen-activated protein kinase kinase 7 isoform X1 [K04431; EC 2.7.12.2]
- MAPK8 (125148372): mitogen-activated protein kinase 8 isoform X1 [K04440; EC 2.7.11.24]
- MAPK10 (125164491): mitogen-activated protein kinase 10 isoform X1 [K04440; EC 2.7.11.24]
- MAPK9 (125167460): mitogen-activated protein kinase 9 isoform X1 [K04440; EC 2.7.11.24]
- TP53 (125151405): cellular tumor antigen p53 [K04451]
- CREBBP (125154001): CREB-binding protein isoform X1 [K04498; EC 2.3.1.48]
- EP300 (125170911): histone acetyltransferase p300 isoform X1 [K04498; EC 2.3.1.48]
- HTT (125159170): huntingtin [K04533]
- HIP1 (125154416): huntingtin interacting protein 1 [K04559]
- STX1A (125154767): syntaxin 1A [K04560]
- SOD2 (125166241): superoxide dismutase, Fe-Mn family [K04564; EC 1.15.1.1]
- 125162338: superoxide dismutase, Cu-Zn family [K04565; EC 1.15.1.1]
- SOD1 (125174759): superoxide dismutase, Cu-Zn family [K04565; EC 1.15.1.1]
- GRM5 (125177287): metabotropic glutamate receptor 5 [K04604]
- GNAQ (125150317): guanine nucleotide-binding protein G(q) subunit alpha [K04634]
- IFT57 (125175641): intraflagellar transport protein 57 [K04638]
- CLTA (125149977): clathrin light chain A isoform X1 [K04644]
- CLTB (125169538): clathrin light chain B [K04645]
- CLTCL1 (125149072): clathrin heavy chain 2 isoform X1 [K04646]
- CLTC (125152183): clathrin heavy chain 1 [K04646]
- HAP1 (125158687): huntingtin-associated protein 1 [K04647]
- DCTN1 (125162718): dynactin subunit 1 isoform X1 [K04648]
- SP1 (125169758): transcription factor Sp1 [K04684]
- CACNA1B (125150674): voltage-dependent calcium channel N type alpha-1B [K04849]
- ITPR1 (125160881): inositol 1,4,5-triphosphate receptor type 1 [K04958]
- KCNJ10 (125155080): potassium inwardly-rectifying channel subfamily J member 10 [K05003]
- GRIA1 (125166575): glutamate receptor 1 isoform X1 [K05197]
- GRIA2 (125163820): glutamate receptor 2 isoform X1 [K05198]
- GRIA3 (125157737): glutamate receptor 3 isoform X1 [K05199]
- GRIA4 (125177275): glutamate receptor 4 isoform X1 [K05200]
- GRIN1 (125150105): glutamate receptor ionotropic, NMDA 1 isoform X1 [K05208]
- GRIN2B (125169451): glutamate receptor ionotropic, NMDA 2B [K05210]
- SLC1A2 (125176786): excitatory amino acid transporter 2 [K05613]
- SLC1A3 (125166262): excitatory amino acid transporter 1 isoform X1 [K05614]
- TGM2 (125162425): transglutaminase 2 [K05625; EC 2.3.2.13]
- PLCB4 (125162218): 1-phosphatidylinositol 4,5-bisphosphate phosphodiesterase beta-4 isoform X1 [K05858; EC 3.1.4.11]
- PLCB1 (125162435): 1-phosphatidylinositol 4,5-bisphosphate phosphodiesterase beta-1 isoform X1 [K05858; EC 3.1.4.11]
- PLCB2 (125167322): 1-phosphatidylinositol 4,5-bisphosphate phosphodiesterase beta-2 isoform X1 [K05858; EC 3.1.4.11]
- PLCB3 (125177240): 1-phosphatidylinositol 4,5-bisphosphate phosphodiesterase beta-3 isoform X1 [K05858; EC 3.1.4.11]
- VDAC1 (125170847): voltage-dependent anion-selective channel protein 1 [K05862]
- 125154798: ADP/ATP translocase 2-like [K05863]
- SLC25A5 (125157944): ADP/ATP translocase 2 [K05863]
- SLC25A6 (125159261): ADP/ATP translocase 3 [K05863]
- SLC25A4 (125163449): ADP/ATP translocase 1 [K05863]
- SLC25A31 (125163794): ADP/ATP translocase 4 [K05863]
- CREB1 (125173452): cyclic AMP-responsive element-binding protein 1 isoform X1 [K05870]
- HDAC2 (125165735): histone deacetylase 2 [K06067; EC 3.5.1.98]
- HDAC1 (125172179): histone deacetylase 1 isoform X1 [K06067; EC 3.5.1.98]
- ADRM1 (125161632): proteasomal ubiquitin receptor ADRM1 [K06691]
- PSMD9 (125149417): 26S proteasome regulatory subunit N4 [K06693]
- PPARGC1A (125163253): alpha peroxisome proliferator-activated receptor gamma coactivator 1-alpha [K07202]
- MTOR (125172574): serine/threonine-protein kinase mTOR isoform X1 [K07203; EC 2.7.11.1]
- 125148587: tubulin alpha-3 chain-like [K07374]
- 125148772: tubulin alpha-3 chain [K07374]
- 125149268: tubulin alpha-3 chain-like [K07374]
- 125155316: tubulin alpha-8 chain isoform X1 [K07374]
- 125169495: tubulin alpha-1A chain [K07374]
- 125169496: tubulin alpha-1C chain [K07374]
- TUBAL3 (125169530): tubulin alpha chain-like 3 isoform X1 [K07374]
- TUBA1B (125169643): tubulin alpha-1B chain [K07374]
- TUBA8 (125169990): tubulin alpha-8 chain [K07374]
- 125172799: tubulin alpha-4A chain isoform X1 [K07374]
- TUBB6 (125148748): tubulin beta-6 chain isoform X1 [K07375]
- TUBB4B (125149928): tubulin beta-4B chain [K07375]
- 125158857: uncharacterized protein LOC125158857 [K07375]
- TUBB4A (125160782): tubulin beta-4A chain [K07375]
- TUBB1 (125161658): tubulin beta-1 chain [K07375]
- 125165938: tubulin beta-2B chain isoform X1 [K07375]
- TUBB2A (125166032): tubulin beta-2A chain [K07375]
- TUBB (125166681): tubulin beta chain [K07375]
- ULK2 (125151280): serine/threonine-protein kinase ULK2 isoform X1 [K08269; EC 2.7.11.1]
- ATG13 (125176545): autophagy-related protein 13 isoform X1 [K08331]
- PIK3R4 (125175178): phosphoinositide 3-kinase regulatory subunit 4 [K08333; EC 2.7.11.1]
- BECN2 (125155851): beclin-2 [K08334]
- BECN1 (125158472): beclin-1 isoform X1 [K08334]
- PPARG (125154732): peroxisome proliferator-activated receptor gamma isoform X1 [K08530]
- 125150988: cytochrome c-like [K08738]
- 125161133: cytochrome c [K08738]
- 125169849: cytochrome c-like [K08738]
- 125170217: cytochrome c-like isoform X1 [K08738]
- 125171605: cytochrome c, testis-specific-like [K08738]
- 125175154: cytochrome c-like [K08738]
- UCP1 (125164066): mitochondrial brown fat uncoupling protein 1 [K08769]
- ERN1 (125152116): serine/threonine-protein kinase/endoribonuclease IRE1 isoform X1 [K08852; EC 2.7.11.1, 3.1.26.-]
- CREB5 (125161255): cyclic AMP-responsive element-binding protein 5 isoform X1 [K09047]
- CREB3L1 (125146741): cyclic AMP-responsive element-binding protein 3-like protein 1 [K09048]
- CREB3L2 (125148303): cyclic AMP-responsive element-binding protein 3-like protein 2 isoform X1 [K09048]
- CREB3 (125150367): cyclic AMP-responsive element-binding protein 3 [K09048]
- CREB3L4 (125155795): cyclic AMP-responsive element-binding protein 3-like protein 4 [K09048]
- CREB3L3 (125160384): cyclic AMP-responsive element-binding protein 3-like protein 3 isoform X1 [K09048]
- REST (125164155): RE1-silencing transcription factor [K09222]
- PPIF (125148299): peptidyl-prolyl cis-trans isomerase F, mitochondrial isoform X1 [K09565; EC 5.2.1.8]
- BBC3 (125153679): bcl-2-binding component 3 isoform X1 [K10132]
- KIF5B (125170153): kinesin-1 heavy chain isoform X1 [K10396; EC 5.6.1.3]
- KIF5A (125170272): kinesin heavy chain isoform X1 [K10396; EC 5.6.1.3]
- KIF5C (125173497): kinesin heavy chain [K10396; EC 5.6.1.3]
- KLC3 (125153046): kinesin light chain [K10407]
- KLC4 (125166809): kinesin light chain [K10407]
- KLC1 (125168959): kinesin light chain [K10407]
- KLC2 (125176338): kinesin light chain [K10407]
- DNAH10 (125148695): dynein axonemal heavy chain [K10408]
- DNAH2 (125151322): dynein axonemal heavy chain [K10408]
- DNAH9 (125151479): dynein axonemal heavy chain [K10408]
- DNAH1 (125151960): dynein axonemal heavy chain [K10408]
- DNAH17 (125152004): dynein axonemal heavy chain [K10408]
- DNAH3 (125154241): dynein axonemal heavy chain [K10408]
- DNAH14 (125159606): dynein axonemal heavy chain [K10408]
- DNAH11 (125160291): dynein axonemal heavy chain [K10408]
- DNAH12 (125160490): dynein axonemal heavy chain [K10408]
- DNAH6 (125163077): dynein axonemal heavy chain [K10408]
- DNAH5 (125166366): dynein axonemal heavy chain [K10408]
- DNAH8 (125166525): dynein axonemal heavy chain [K10408]
- DNAH7 (125173819): dynein axonemal heavy chain [K10408]
- DNAI1 (125150257): dynein axonemal intermediate chain 1 [K10409]
- DNAL1 (125168812): dynein axonemal light chain 1 [K10411]
- DNAL4 (125171208): dynein axonemal light chain 4 [K10412]
- DCTN2 (125170894): dynactin subunit 2 isoform X1 [K10424]
- DCTN3 (125150323): dynactin subunit 3 isoform X1 [K10425]
- DCTN4 (125175236): dynactin subunit 4 isoform X1 [K10426]
- DCTN5 (125154188): dynactin subunit 5 [K10427]
- DCTN6 (125164185): dynactin subunit 6 isoform X1 [K10428]
- 125166458: 26S proteasome complex subunit SEM1-like [K10881]
- DNAI2 (125152219): dynein axonemal intermediate chain 2 [K11143]
- NDUFB11 (125157196): NADH dehydrogenase (ubiquinone) 1 beta subcomplex subunit 11 [K11351]
- NDUFA12 (125171100): NADH dehydrogenase (ubiquinone) 1 alpha subcomplex subunit 12 [K11352]
- NDUFA13 (125152837): NADH dehydrogenase (ubiquinone) 1 alpha subcomplex subunit 13 [K11353]
- SIN3A (125168385): paired amphipathic helix protein Sin3a isoform X1 [K11644]
- AP2A1 (125152977): AP-2 complex subunit alpha-1 isoform X1 [K11824]
- AP2A2 (125176448): AP-2 complex subunit alpha-2 isoform X1 [K11824]
- AP2B1 (125151370): AP-2 complex subunit beta-1 [K11825]
- AP2M1 (125174781): AP-2 complex subunit mu-1 [K11826]
- AP2S1 (125153674): AP-2 complex subunit sigma-1 [K11827]
- DLG4 (125151463): discs large protein 4 [K11828]
- RCOR1 (125167670): REST corepressor 1 isoform X1 [K11829]
- TFAM (125148263): transcription factor A, mitochondrial [K11830]
- NRF1 (125155132): nuclear respiratory factor 1 [K11831]
- VDAC2 (125148068): voltage-dependent anion channel protein 2 [K15040]
- 125174064: voltage-dependent anion channel protein 2 [K15040]
- VDAC3 (125164457): voltage-dependent anion channel protein 3 [K15041]
- 125165576: voltage-dependent anion channel protein 3 [K15041]
- ACTR1A (125148208): alpha-centractin [K16575]
- ACTR1B (125161887): beta-centractin [K16575]
- ACTR10 (125167357): actin-related protein 10 isoform X1 [K16576]
- RB1CC1 (125156765): RB1-inducible coiled-coil protein 1 [K17589]
- ATG14 (125167803): beclin 1-associated autophagy-related key regulator [K17889]
- ATG2B (125168852): autophagy-related protein 2 homolog B isoform X1 [K17906]
- ATG2A (125177194): autophagy-related protein 2 homolog A isoform X1 [K17906]
- WIPI1 (125151335): WD repeat domain phosphoinositide-interacting protein 1 [K17908]
- WIPI2 (125154170): WD repeat domain phosphoinositide-interacting protein 2 isoform X1 [K17908]
- AMBRA1 (125176272): activating molecule in BECN1-regulated autophagy protein 1 [K17985]
- ATG101 (125171066): autophagy-related protein 101 isoform X1 [K19730]
- NRBF2 (125148300): nuclear receptor-binding factor 2 [K21246]
- ULK1 (125149227): serine/threonine-protein kinase ULK1 isoform X1 [K21357; EC 2.7.11.1]

The pathway described above: Huntington disease - Prionailurus viverrinus (fishing cat)
KEGG pathway pviv05016
Class: Human Diseases > Neurodegenerative disease

Huntington disease (HD) is an autosomal-dominant neurodegenerative disorder that primarily affects medium spiny striatal neurons (MSN). The symptoms are choreiform, involuntary movements, personality changes and dementia. HD is caused by a CAG repeat expansion in the IT15 gene, which results in a long stretch of polyglutamine (polyQ) close to the amino-terminus of the HD protein huntingtin (Htt). Mutant Htt (mHtt) has effects both in the cytoplasm and in the nucleus. Full-length huntingtin is cleaved by proteases in the cytoplasm, leading to the formation of cytoplasmic and neuritic aggregates. mHtt also alters vesicular transport and recycling, causes cytosolic and mitochondrial Ca2+  overload, triggers endoplasmic reticulum stress through proteasomal dysfunction, and impairs autophagy function, increasing neuronal death susceptibility. N-terminal fragments containing the polyQ strech translocate to the nucleus where they impair transcription and induce neuronal death.
